Organism: Cotesia congregata. Proteins placed by automatic annotation (unreviewed entries).

Member: cholesterol 7-desaturase (EC 1.14.19.21). Genes: HICCMSTLAB_LOCUS1377 (A0A8J2EAH4)
  cholesterol + NADPH + O2 + H(+) = 7-dehydrocholesterol + NADP(+) + 2 H2O [RHEA:45024]
  cholesterol + NADH + O2 + H(+) = 7-dehydrocholesterol + NAD(+) + 2 H2O [RHEA:51644]

Pathway: dafachronic acid biosynthesis (steroid hormone biosynthesis) in Cotesia congregata.
